Lipid metabolism > lipid droplet-associated activities > associated factor (LDIP)
Saccharum spontaneum, MapMan bin assignment (PLAZA 5.0)

Identifier: 5.9.6
Parent bin: Lipid metabolism > lipid droplet-associated activities

Genes assigned to this bin (4):
- Sspon.06G0006230-1A
- Sspon.06G0006230-2B
- Sspon.06G0006230-3C
- Sspon.06G0006230-4D
